Organism: Halorubrum halodurans. Proteins placed by automatic annotation (unreviewed entries).

Sub-pathway: D-glyceraldehyde 3-phosphate and acetaldehyde from 2-deoxy-alpha-D-ribose 1-phosphate
Step 2 of 2: deoxyribose-phosphate aldolase (EC 4.1.2.4). Genes: deoC (DJ70_10375, A0A256IIX9)
  2-deoxy-D-ribose 5-phosphate = D-glyceraldehyde 3-phosphate + acetaldehyde [RHEA:12821]

Pathway: 2-deoxy-D-ribose 1-phosphate degradation (carbohydrate degradation) in Halorubrum halodurans.
